Cysteine Metabolism in Brevibacterium mcbrellneri ATCC 49030
Subsystem of EMBL GEMs Brevibacterium mcbrellneri ATCC 49030, a genome-scale metabolic model of Brevibacterium mcbrellneri ATCC 49030. It holds 6 reactions and 6 genes.
The model file names no subsystems; reactions are grouped by the subsystem or pathway that their identifiers have in BiGG, VMH, KEGG or MetaCyc, so a group may be only a fragment of its pathway.

1. Alanyl aminopeptidase (cys-gly), EC 3.4.13.18
   Cys-Gly + H2O → L-Cysteine + Glycine  (cytosol)
   Genes: WP_005884810.1 or WP_005886259.1

2. Cysteine transaminase, EC 2.6.1.3
   2-Oxoglutarate + L-Cysteine ⇌ L-Glutamate + Mercaptopyruvate  (cytosol)

3. Sulfate adenyltransferase, EC 2.7.7.4
   ATP + GTP + H2O + Sulfate → Adenosine 5'-phosphosulfate + GDP + Phosphate + Diphosphate  (cytosol)
   Genes: WP_005881543.1

4. Serine O-acetyltransferase, EC 2.3.1.30
   Acetyl-CoA + L-Serine ⇌ O-Acetyl-L-serine + CoA  (cytosol)
   Genes: WP_005881666.1

5. Cysteine synthase, EC 2.5.1.65
   O-Acetyl-L-serine + Hydrogen sulfide → Acetate + L-Cysteine + H+  (cytosol)
   Genes: WP_005881669.1

6. O-acetyl-L-serine sulfhydrylase, EC 2.5.1.47
   O-Acetyl-L-serine + Thiosulfate → Acetate + S-Sulfo-L-cysteine  (cytosol)
   Genes: WP_005882157.1